L-cysteine biosynthesis in Zeimonas arvi

Class: Amino-acid biosynthesis. Proteins placed by automatic annotation (unreviewed entries).

Sub-pathway: L-cysteine from L-serine
Step 2 of 2: cysteine synthase (EC 2.5.1.47). Genes: cysK (FHP08_14455, A0A5C8NSY4), cysM (FHP08_00015, A0A5C8P475)
  O-acetyl-L-serine + hydrogen sulfide = L-cysteine + acetate [RHEA:14829]
